Pathway: Bacterial secretion system - Janibacter melonis
KEGG pathway jme03070
Organism: Janibacter melonis (Prokaryotes > Bacteria > Actinomycetota > Janibacter)
Projected from a reference pathway through KEGG orthologs, so not all of it need apply to this organism.
Class: Environmental Information Processing > Membrane transport

Gram-negative bacteria secrete a wide range of proteins whose functions include biogenesis of organelles, such as pilli and flagella, nutrient acquisition, virulence, and efflux of drugs and other toxins. Six distinct secretion systems have been shown to mediate protein export through the inner and outer membranes of Gram-negative bacteria. These pathways are highly conserved throughout the Gram-negative bacterial species. In Gram-positive bacteria, secreted proteins are commonly translocated across the single membrane by the Sec pathway or the two-arginine (Tat) pathway.

Genes
  secD (EEW87_007830): protein translocase subunit SecD [K03072]
  secF (EEW87_007825): protein translocase subunit SecF [K03074]
  secE (EEW87_011975): preprotein translocase subunit SecE [K03073]
  secG (EEW87_007005): preprotein translocase subunit SecG [K03075]
  secY (EEW87_011785): preprotein translocase subunit SecY [K03076]
  yajC (EEW87_007835): preprotein translocase subunit YajC [K03210]
  yidC (EEW87_015295): membrane protein insertase YidC [K03217]
  secA (EEW87_004085): preprotein translocase subunit SecA [K03070; EC 7.4.2.8]
  ftsY (EEW87_009995): signal recognition particle-docking protein FtsY [K03110]
  EEW87_009960: signal recognition particle protein [K03106; EC 3.6.5.4]
  tatA (EEW87_007425): twin-arginine translocase TatA/TatE family subunit [K03116]
  EEW87_011320: hypothetical protein [K03117]
  tatC (EEW87_007430): twin-arginine translocase subunit TatC [K03118]
